Pathways of neurodegeneration - multiple diseases - Molossus molossus (Pallas's mastiff bat) (part 2 of 2)
KEGG pathway mmf05022
Organism: Molossus molossus (Pallas's mastiff bat) (Eukaryotes > Animals > Mammals > Chiroptera)
Projected from a reference pathway through KEGG orthologs, so not all of it need apply to this organism.

Genes:
  NDUFA3 (118639270): NADH dehydrogenase [ubiquinone] 1 alpha subcomplex subunit 3 [K03947]
  118620175: cytochrome c oxidase subunit NDUFA4-like [K03948]
  COXFA4 (118620432): cytochrome c oxidase subunit NDUFA4 [K03948]
  118622983: cytochrome c oxidase subunit NDUFA4-like [K03948]
  COXFA4L2 (118624392): NADH dehydrogenase [ubiquinone] 1 alpha subcomplex subunit 4-like 2 [K03948]
  118641507: cytochrome c oxidase subunit NDUFA4-like [K03948]
  118617404: NADH dehydrogenase [ubiquinone] 1 alpha subcomplex subunit 5-like [K03949]
  NDUFA5 (118619959): NADH dehydrogenase [ubiquinone] 1 alpha subcomplex subunit 5 isoform X1 [K03949]
  118620352: NADH dehydrogenase [ubiquinone] 1 alpha subcomplex subunit 5-like isoform X1 [K03949]
  118628841: NADH dehydrogenase [ubiquinone] 1 alpha subcomplex subunit 5-like isoform X1 [K03949]
  NDUFA6 (118624219): NADH dehydrogenase [ubiquinone] 1 alpha subcomplex subunit 6 [K03950]
  NDUFA7 (118643615): NADH dehydrogenase [ubiquinone] 1 alpha subcomplex subunit 7 [K03951]
  NDUFA8 (118629630): NADH dehydrogenase [ubiquinone] 1 alpha subcomplex subunit 8 [K03952]
  NDUFA9 (118623664): NADH dehydrogenase [ubiquinone] 1 alpha subcomplex subunit 9, mitochondrial [K03953]
  NDUFA10 (118625722): NADH dehydrogenase [ubiquinone] 1 alpha subcomplex subunit 10, mitochondrial isoform X1 [K03954]
  NDUFAB1 (118641728): acyl carrier protein, mitochondrial [K03955]
  NDUFA11 (118615826): NADH dehydrogenase [ubiquinone] 1 alpha subcomplex subunit 11 [K03956]
  118625530: NADH dehydrogenase [ubiquinone] 1 alpha subcomplex subunit 11-like [K03956]
  118635562: NADH dehydrogenase [ubiquinone] 1 beta subcomplex subunit 1-like [K03957]
  NDUFB1 (118639258): NADH dehydrogenase [ubiquinone] 1 beta subcomplex subunit 1 [K03957]
  NDUFB2 (118620023): NADH dehydrogenase [ubiquinone] 1 beta subcomplex subunit 2, mitochondrial [K03958]
  NDUFB3 (118625554): NADH dehydrogenase [ubiquinone] 1 beta subcomplex subunit 3 [K03959]
  NDUFB4 (118617418): NADH dehydrogenase [ubiquinone] 1 beta subcomplex subunit 4 [K03960]
  NDUFB5 (118617206): NADH dehydrogenase [ubiquinone] 1 beta subcomplex subunit 5, mitochondrial isoform X1 [K03961]
  NDUFB6 (118629707): NADH dehydrogenase [ubiquinone] 1 beta subcomplex subunit 6 [K03962]
  NDUFB7 (118615911): NADH dehydrogenase [ubiquinone] 1 beta subcomplex subunit 7 [K03963]
  NDUFB8 (118632679): NADH dehydrogenase [ubiquinone] 1 beta subcomplex subunit 8, mitochondrial [K03964]
  NDUFB9 (118631404): NADH dehydrogenase [ubiquinone] 1 beta subcomplex subunit 9 [K03965]
  NDUFB10 (118642383): NADH dehydrogenase [ubiquinone] 1 beta subcomplex subunit 10 [K03966]
  NDUFC1 (118616082): NADH dehydrogenase [ubiquinone] 1 subunit C1, mitochondrial [K03967]
  118628115: NADH dehydrogenase [ubiquinone] 1 subunit C2 isoform X1 [K03968]
  CHRM1 (118628294): muscarinic acetylcholine receptor M1 [K04129]
  CHRM3 (118640583): muscarinic acetylcholine receptor M3 [K04131]
  CHRM5 (118641158): muscarinic acetylcholine receptor M5 [K04133]
  GPR37 (118619955): prosaposin receptor [K04243]
  PPP3CB (118632179): serine/threonine-protein phosphatase 2B catalytic subunit beta isoform isoform X1 [K04348; EC 3.1.3.16]
  PPP3CA (118634685): serine/threonine-protein phosphatase 2B catalytic subunit alpha isoform isoform X1 [K04348; EC 3.1.3.16]
  PPP3CC (118643595): serine/threonine-protein phosphatase 2B catalytic subunit gamma isoform isoform X1 [K04348; EC 3.1.3.16]
  BDNF (118628031): brain-derived neurotrophic factor isoform X1 [K04355]
  BRAF (118619570): serine/threonine-protein kinase B-raf isoform X1 [K04365; EC 2.7.11.1]
  RAF1 (118633343): RAF proto-oncogene serine/threonine-protein kinase isoform X1 [K04366; EC 2.7.11.1]
  MAP2K1 (118628434): dual specificity mitogen-activated protein kinase kinase 1 [K04368; EC 2.7.12.2]
  MAP2K2 (118615385): dual specificity mitogen-activated protein kinase kinase 2 [K04369; EC 2.7.12.2]
  MAPK1 (118640210): mitogen-activated protein kinase 1 [K04371; EC 2.7.11.24]
  MAPK3 (118642307): mitogen-activated protein kinase 3 isoform X1 [K04371; EC 2.7.11.24]
  ATF4 (118623538): cyclic AMP-dependent transcription factor ATF-4 [K04374]
  MAPT (118634096): microtubule-associated protein tau isoform X1 [K04380]
  IL1A (118630999): interleukin-1 alpha [K04383]
  AXIN2 (118634920): axin-2 [K04385]
  FASLG (118637768): tumor necrosis factor ligand superfamily member 6 [K04389]
  FAS (118632575): tumor necrosis factor receptor superfamily member 6 [K04390]
  RAC1 (118616519): ras-related C3 botulinum toxin substrate 1 [K04392]
  CASP7 (118632454): caspase-7 isoform X1 [K04397; EC 3.4.22.60]
  CASP8 (118625346): caspase-8 [K04398; EC 3.4.22.61]
  CASP9 (118626427): caspase-9 isoform X1 [K04399; EC 3.4.22.62]
  MAP3K10 (118639287): mitogen-activated protein kinase kinase kinase 10 [K04418; EC 2.7.11.25]
  MAP3K5 (118620900): mitogen-activated protein kinase kinase kinase 5 isoform X1 [K04426; EC 2.7.11.25]
  MAP2K7 (118615560): dual specificity mitogen-activated protein kinase kinase 7 isoform X1 [K04431; EC 2.7.12.2]
  MAP2K3 (118641294): dual specificity mitogen-activated protein kinase kinase 3 isoform X1 [K04432; EC 2.7.12.2]
  MAP2K6 (118634140): dual specificity mitogen-activated protein kinase kinase 6 isoform X1 [K04433; EC 2.7.12.2]
  MAPK9 (118615122): mitogen-activated protein kinase 9 isoform X1 [K04440; EC 2.7.11.24]
  MAPK8 (118632456): mitogen-activated protein kinase 8 isoform X1 [K04440; EC 2.7.11.24]
  MAPK10 (118642157): mitogen-activated protein kinase 10 isoform X1 [K04440; EC 2.7.11.24]
  MAPK13 (118621004): mitogen-activated protein kinase 13 [K04441; EC 2.7.11.24]
  MAPK14 (118621005): mitogen-activated protein kinase 14 isoform X1 [K04441; EC 2.7.11.24]
  MAPK12 (118641186): mitogen-activated protein kinase 12 [K04441; EC 2.7.11.24]
  MAPK11 (118641187): mitogen-activated protein kinase 11 [K04441; EC 2.7.11.24]
  DDIT3 (118623918): DNA damage-inducible transcript 3 protein [K04452]
  PSEN1 (118627610): presenilin-1 isoform X1 [K04505; EC 3.4.23.-]
  CAMK2D (118615118): calcium/calmodulin-dependent protein kinase type II subunit delta isoform X1 [K04515; EC 2.7.11.17]
  CAMK2B (118619531): calcium/calmodulin-dependent protein kinase type II subunit beta isoform X1 [K04515; EC 2.7.11.17]
  CAMK2G (118632270): calcium/calmodulin-dependent protein kinase type II subunit gamma isoform X1 [K04515; EC 2.7.11.17]
  CAMK2A (118643618): calcium/calmodulin-dependent protein kinase type II subunit alpha isoform X1 [K04515; EC 2.7.11.17]
  IL1B (118630740): interleukin-1 beta [K04519]
  APP (118616898): amyloid beta A4 protein [K04520]
  PSEN2 (118640601): presenilin-2 isoform X1 [K04522; EC 3.4.23.-]
  SNCA (118625594): alpha-synuclein isoform X1 [K04528]
  HTT (118638852): huntingtin isoform X1 [K04533]
  118616176: ubiquitin-conjugating enzyme E2 L3-like isoform X1 [K04552; EC 2.3.2.23]
  UBE2L3 (118639919): ubiquitin-conjugating enzyme E2 L3 isoform X1 [K04552; EC 2.3.2.23]
  UBE2L6 (118628957): ubiquitin/ISG15-conjugating enzyme E2 L6 [K04553; EC 2.3.2.23]
  UBE2J2 (118643423): ubiquitin-conjugating enzyme E2 J2 [K04554; EC 2.3.2.23]
  UBE2G2 (118617534): ubiquitin-conjugating enzyme E2 G2 isoform X1 [K04555; EC 2.3.2.23]
  PRKN (118621965): E3 ubiquitin-protein ligase parkin [K04556; EC 2.3.2.31]
  SEPTIN5 (118640077): septin-5 isoform X1 [K04557]
  SNCAIP (118641699): synphilin-1 [K04558]
  HIP1 (118642219): huntingtin-interacting protein 1 isoform X1 [K04559]
  STX1A (118641853): syntaxin-1A isoform X1 [K04560]
  SOD1 (118617715): superoxide dismutase [Cu-Zn] [K04565; EC 1.15.1.1]
  CCS (118628838): copper chaperone for superoxide dismutase isoform X1 [K04569]
  BCL2L1 (118618234): bcl-2-like protein 1 [K04570]
  NEFL (118616356): neurofilament light polypeptide [K04572]
  NEFM (118616518): neurofilament medium polypeptide [K04573]
  NEFH (118639846): neurofilament heavy polypeptide [K04574]
  ALS2 (118625249): alsin isoform X1 [K04575]
  GRM1 (118621105): metabotropic glutamate receptor 1 isoform X1 [K04603]
  GRM5 (118628445): metabotropic glutamate receptor 5 isoform X1 [K04604]
  GNAQ (118629502): guanine nucleotide-binding protein G(q) subunit alpha isoform X1 [K04634]
  IFT57 (118617226): intraflagellar transport protein 57 homolog [K04638]
  HAP1 (118634227): huntingtin-associated protein 1 [K04647]
  DCTN1 (118630474): dynactin subunit 1 isoform X1 [K04648]
  BID (118624690): BH3-interacting domain death agonist isoform X1 [K04726]
  RELA (118628367): transcription factor p65 [K04735]
  118628924: caspase-12-like isoform X1 [K04741; EC 3.4.22.-]
  CHRNA7 (118640838): neuronal acetylcholine receptor subunit alpha-7 isoform X1 [K04809]
  CACNA1B (118629754): voltage-dependent N-type calcium channel subunit alpha-1B [K04849]
  CACNA1C (118624255): voltage-dependent L-type calcium channel subunit alpha-1C isoform X1 [K04850]
  CACNA1D (118632910): voltage-dependent L-type calcium channel subunit alpha-1D [K04851]
  CACNA1F (118635608): LOW QUALITY PROTEIN: voltage-dependent L-type calcium channel subunit alpha-1F [K04853]
  CACNA1S (118640543): voltage-dependent L-type calcium channel subunit alpha-1S [K04857]
  ITPR1 (118632878): inositol 1,4,5-trisphosphate receptor type 1 isoform X1 [K04958]
  ITPR2 (118623451): inositol 1,4,5-trisphosphate receptor type 2 isoform X1 [K04959]
  ITPR3 (118621173): inositol 1,4,5-trisphosphate receptor type 3 [K04960]
  RYR1 (118639622): ryanodine receptor 1 isoform X1 [K04961]
  RYR2 (118640735): ryanodine receptor 2 [K04962]
  RYR3 (118620123): ryanodine receptor 3 [K04963]
  TRPC3 (118615532): transient receptor potential cation channel subfamily C member 3 [K04966]
  SLC6A3 (118641782): sodium-dependent dopamine transporter [K05036]
  TNFRSF1B (118626273): tumor necrosis factor receptor superfamily member 1B [K05141]
  GRIA1 (118615286): glutamate receptor 1 isoform X1 [K05197]
  GRIA2 (118615494): glutamate receptor 2 isoform X1 [K05198]
  GRIA3 (118636206): glutamate receptor 3 isoform X1 [K05199]
  GRIA4 (118628465): glutamate receptor 4 isoform X1 [K05200]
  GRIN1 (118629438): glutamate receptor ionotropic, NMDA 1 isoform X1 [K05208]
  GRIN2A (118641796): glutamate receptor ionotropic, NMDA 2A isoform X1 [K05209]
  GRIN2B (118623871): glutamate receptor ionotropic, NMDA 2B [K05210]
  GRIN2C (118634176): glutamate receptor ionotropic, NMDA 2C [K05211]
  GRIN2D (118639222): glutamate receptor ionotropic, NMDA 2D [K05212]
  IL6 (118620458): interleukin-6 isoform X1 [K05405]
  TBK1 (118624185): serine/threonine-protein kinase TBK1 isoform X1 [K05410; EC 2.7.11.10]
  CSF1 (118637506): macrophage colony-stimulating factor 1 isoform X1 [K05453]
  118617787: ubiquitin carboxyl-terminal hydrolase isozyme L1-like [K05611; EC 3.4.19.12]
  118622804: ubiquitin carboxyl-terminal hydrolase isozyme L1-like [K05611; EC 3.4.19.12]
  UCHL1 (118638061): ubiquitin carboxyl-terminal hydrolase isozyme L1 [K05611; EC 3.4.19.12]
  PRNP (118618727): prion protein [K05634]
  PARK7 (118626382): Parkinson disease protein 7 [K05687; EC 3.5.1.124]
  PINK1 (118626081): serine/threonine-protein kinase PINK1, mitochondrial isoform X1 [K05688; EC 2.7.11.1]
  ATP2A3 (118633780): sarcoplasmic/endoplasmic reticulum calcium ATPase 3 isoform X1 [K05853; EC 7.2.2.10]
  ATP2A2 (118640019): sarcoplasmic/endoplasmic reticulum calcium ATPase 2 isoform X1 [K05853; EC 7.2.2.10]
  ATP2A1 (118642281): sarcoplasmic/endoplasmic reticulum calcium ATPase 1 [K05853; EC 7.2.2.10]
  PLCB1 (118618293): 1-phosphatidylinositol 4,5-bisphosphate phosphodiesterase beta-1 [K05858; EC 3.1.4.11]
  PLCB4 (118618784): 1-phosphatidylinositol 4,5-bisphosphate phosphodiesterase beta-4 [K05858; EC 3.1.4.11]
  PLCB3 (118628278): 1-phosphatidylinositol 4,5-bisphosphate phosphodiesterase beta-3 [K05858; EC 3.1.4.11]
  PLCB2 (118632151): 1-phosphatidylinositol 4,5-bisphosphate phosphodiesterase beta-2 [K05858; EC 3.1.4.11]
  VDAC1 (118615375): voltage-dependent anion-selective channel protein 1 [K05862]
  118627971: voltage-dependent anion-selective channel protein 1-like [K05862]
  SLC25A31 (118616075): ADP/ATP translocase 4 [K05863]
  118620018: ADP/ATP translocase 3-like [K05863]
  SLC25A4 (118622563): ADP/ATP translocase 1 [K05863]
  SLC25A5 (118635791): ADP/ATP translocase 2 [K05863]
  SLC25A6 (118636454): ADP/ATP translocase 3 [K05863]
  PPID (118615361): peptidyl-prolyl cis-trans isomerase D [K05864; EC 5.2.1.8]
  MFN2 (118626257): mitofusin-2 isoform X1 [K06030; EC 3.6.5.-]
  PPP3R1 (118630745): calcineurin subunit B type 1 isoform X1 [K06268]
  ADRM1 (118618247): proteasomal ubiquitin receptor ADRM1 [K06691]
  PSMD9 (118639810): 26S proteasome non-ATPase regulatory subunit 9 [K06693]
  MTOR (118627075): serine/threonine-protein kinase mTOR isoform X1 [K07203; EC 2.7.11.1]
  118616912: LOW QUALITY PROTEIN: tubulin alpha chain-like [K07374]
  118623162: tubulin alpha-1C chain [K07374]
  TUBA8 (118623544): tubulin alpha-8 chain [K07374]
  118623659: tubulin alpha-1B chain isoform X1 [K07374]
  TUBA4A (118625290): tubulin alpha-4A chain [K07374]
  TUBAL3 (118632190): tubulin alpha chain-like 3 [K07374]
  118640027: tubulin alpha-3 chain [K07374]
  118640348: tubulin alpha-3 chain-like [K07374]
  TUBB4A (118615549): tubulin beta-4A chain [K07375]
  TUBB1 (118618286): tubulin beta-1 chain [K07375]
  TUBB6 (118618851): tubulin beta-6 chain [K07375]
  TUBB (118621003): tubulin beta chain [K07375]
  118626022: tubulin beta-2B chain [K07375]
  118626389: tubulin beta-2B chain-like [K07375]
  TUBB4B (118629269): tubulin beta-4B chain [K07375]
  118629571: tubulin beta-2A chain-like [K07375]
  TUBB3 (118639090): tubulin beta-3 chain [K07375]
  PRPH (118624014): peripherin isoform X1 [K07607]
  KRAS (118624619): GTPase KRas isoform X1 [K07827]
  NRAS (118637822): GTPase NRas [K07828]
  RAB1A (118630498): ras-related protein Rab-1A [K07874]
  RAB5A (118633623): ras-related protein Rab-5A isoform X1 [K07887]
  RAB8A (118615433): ras-related protein Rab-8A isoform X1 [K07901]
  RAB39B (118636037): ras-related protein Rab-39B [K07925]
  NOX1 (118635887): NADPH oxidase 1 isoform X1 [K08008]
  ULK2 (118641236): serine/threonine-protein kinase ULK2 isoform X1 [K08269; EC 2.7.11.1]
  ATG13 (118627558): autophagy-related protein 13 isoform X1 [K08331]
  PIK3R4 (118633009): phosphoinositide 3-kinase regulatory subunit 4 isoform X1 [K08333; EC 2.7.11.1]
  BECN1 (118634172): beclin-1 [K08334]
  BECN2 (118640494): beclin-2 [K08334]
  HTRA2 (118630461): serine protease HTRA2, mitochondrial [K08669; EC 3.4.21.108]
  HSD17B10 (118635833): 3-hydroxyacyl-CoA dehydrogenase type-2 isoform X1 [K08683; EC 1.1.1.35, 1.1.1.178]
  118615920: cytochrome c-like [K08738]
  118620489: cytochrome c [K08738]
  118638529: cytochrome c-like [K08738]
  118636309: polyubiquitin-like [K08770]
  UBC (118639992): polyubiquitin-C [K08770]
  UBB (118641256): polyubiquitin-B [K08770]
  LRRK2 (118624172): leucine-rich repeat serine/threonine-protein kinase 2 isoform X1 [K08844; EC 2.7.11.1]
  ARAF (118635666): serine/threonine-protein kinase A-Raf isoform X1 [K08845; EC 2.7.11.1]
  ERN1 (118633993): serine/threonine-protein kinase/endoribonuclease IRE1 isoform X1 [K08852; EC 2.7.11.1, 3.1.26.-]
  EIF2AK3 (118626254): eukaryotic translation initiation factor 2-alpha kinase 3 isoform X1 [K08860; EC 2.7.11.1]
  CSNK1A1 (118616318): casein kinase I isoform X1 [K08957; EC 2.7.11.1]
  118628649: LOW QUALITY PROTEIN: casein kinase I-like [K08957; EC 2.7.11.1]
  118635311: LOW QUALITY PROTEIN: casein kinase I-like [K08957; EC 2.7.11.1]
  118623459: casein kinase I isoform X1 [K08960; EC 2.7.11.1]
  XBP1 (118640291): LOW QUALITY PROTEIN: X-box-binding protein 1 [K09027]
  ATF6 (118637539): cyclic AMP-dependent transcription factor ATF-6 alpha isoform X1 [K09054]
  TRAP1 (118642461): TNF receptor-associated protein 1 [K09488]
  HSPA5 (118629806): endoplasmic reticulum chaperone BiP [K09490; EC 5.6.1.10]
  PPIF (118632332): peptidyl-prolyl cis-trans isomerase F, mitochondrial [K09565; EC 5.2.1.8]
  KIF5A (118624249): kinesin heavy chain [K10396; EC 5.6.1.3]
  KIF5B (118624582): kinesin-1 heavy chain isoform X1 [K10396; EC 5.6.1.3]
  KIF5C (118625741): kinesin heavy chain [K10396; EC 5.6.1.3]
  118617327: LOW QUALITY PROTEIN: kinesin light chain 1-like [K10407]
  KLC1 (118619939): kinesin light chain 1 isoform X1 [K10407]
  KLC4 (118620904): kinesin light chain 4 isoform X1 [K10407]
  KLC2 (118627620): kinesin light chain 2 isoform X1 [K10407]
  KLC3 (118638964): kinesin light chain 3 isoform X1 [K10407]
  DNAH11 (118619889): LOW QUALITY PROTEIN: dynein heavy chain 11, axonemal [K10408]
  DNAH8 (118621403): dynein heavy chain 8, axonemal [K10408]
  DNAH7 (118625003): dynein heavy chain 7, axonemal [K10408]
  DNAH6 (118630726): dynein heavy chain 6, axonemal [K10408]
  DNAH12 (118633038): dynein heavy chain 12, axonemal [K10408]
  DNAH1 (118633303): LOW QUALITY PROTEIN: dynein heavy chain 1, axonemal [K10408]
  DNAH17 (118633787): dynein heavy chain 17, axonemal [K10408]
  DNAH9 (118633978): dynein heavy chain 9, axonemal isoform X1 [K10408]
  DNAH2 (118634888): dynein heavy chain 2, axonemal [K10408]
  DNAH10 (118639917): dynein heavy chain 10, axonemal isoform X1 [K10408]
  118640496: dynein heavy chain 14, axonemal-like [K10408]
  DNAH14 (118640754): dynein heavy chain 14, axonemal [K10408]
  DNAH5 (118641601): dynein heavy chain 5, axonemal [K10408]
  DNAH3 (118642262): dynein heavy chain 3, axonemal [K10408]
  DNAI1 (118629755): dynein intermediate chain 1, axonemal [K10409]
  DNALI1 (118626567): axonemal dynein light intermediate polypeptide 1 [K10410]
  DNAL1 (118636520): dynein light chain 1, axonemal [K10411]
  DNAL4 (118623940): dynein light chain 4, axonemal isoform X1 [K10412]
  DCTN2 (118623389): dynactin subunit 2 isoform X1 [K10424]
  DCTN3 (118629583): dynactin subunit 3 isoform X1 [K10425]
  DCTN4 (118615327): dynactin subunit 4 isoform X1 [K10426]
  DCTN5 (118642631): dynactin subunit 5 [K10427]
  DCTN6 (118622642): dynactin subunit 6 [K10428]
  MAP1LC3A (118618750): microtubule-associated proteins 1A/1B light chain 3A [K10435]
  MAP1LC3B (118638990): microtubule-associated proteins 1A/1B light chain 3B [K10435]
  MAP1LC3C (118640747): microtubule-associated proteins 1A/1B light chain 3C [K10435]
  UBE2G1 (118634132): ubiquitin-conjugating enzyme E2 G1 [K10575; EC 2.3.2.23]
  UBE2J1 (118621786): ubiquitin-conjugating enzyme E2 J1 isoform X1 [K10578; EC 2.3.2.23]
  UBA7 (118633432): ubiquitin-like modifier-activating enzyme 7 isoform X1 [K10698; EC 6.2.1.45]
  VAPB (118618771): vesicle-associated membrane protein-associated protein B/C isoform X1 [K10707]
  SEM1 (118619200): 26S proteasome complex subunit SEM1 [K10881]
  DNAI2 (118634029): dynein intermediate chain 2, axonemal [K11143]
  NDUFB11 (118635751): NADH dehydrogenase [ubiquinone] 1 beta subcomplex subunit 11, mitochondrial [K11351]
  NDUFA12 (118623430): NADH dehydrogenase [ubiquinone] 1 alpha subcomplex subunit 12 [K11352]
  NDUFA13 (118616212): NADH dehydrogenase [ubiquinone] 1 alpha subcomplex subunit 13 [K11353]
  TOMM40L (118637322): mitochondrial import receptor subunit TOM40B [K11518]
  TOMM40 (118638691): mitochondrial import receptor subunit TOM40 homolog [K11518]
  DERL1 (118631556): derlin-1 isoform X1 [K11519]
  CDK5R1 (118635026): cyclin-dependent kinase 5 activator 1 [K11716]
  DLG4 (118633801): disks large homolog 4 isoform X1 [K11828]
  ATXN3 (118631855): ataxin-3 isoform X1 [K11863; EC 3.4.22.-]
  PTGS2 (118637857): prostaglandin G/H synthase 2 [K11987; EC 1.14.99.1]
  CHMP2B (118617688): charged multivesicular body protein 2b [K12192]
  TANK (118625233): TRAF family member-associated NF-kappa-B activator isoform X1 [K12650]
  FUS (118641859): RNA-binding protein FUS isoform X1 [K13098]
  NOS1 (118639832): nitric oxide synthase, brain isoform X1 [K13240; EC 1.14.13.39]
  NOS2 (118634857): nitric oxide synthase, inducible [K13241; EC 1.14.13.39]
  VCP (118629495): transitional endoplasmic reticulum ATPase isoform X1 [K13525]
  BAK1 (118621850): bcl-2 homologous antagonist/killer [K14021]
  SQSTM1 (118615289): sequestosome-1 isoform X1 [K14381]
  VDAC2 (118632500): voltage-dependent anion-selective channel protein 2 [K15040]
  118615394: voltage-dependent anion-selective channel protein 3-like [K15041]
  VDAC3 (118622548): voltage-dependent anion-selective channel protein 3 isoform X1 [K15041]
  118635695: LOW QUALITY PROTEIN: voltage-dependent anion-selective channel protein 3-like [K15041]
  PDYN (118618696): proenkephalin-B [K15840]
  ACTR1B (118630697): beta-centractin isoform X1 [K16575]
  ACTR1A (118632066): alpha-centractin [K16575]
  ACTR10 (118616495): actin-related protein 10 [K16576]
  RB1CC1 (118631718): RB1-inducible coiled-coil protein 1 isoform X1 [K17589]
  ZFYVE1 (118629527): zinc finger FYVE domain-containing protein 1 isoform X1 [K17603]
  ATG14 (118617072): beclin 1-associated autophagy-related key regulator [K17889]
  ATG2B (118623688): LOW QUALITY PROTEIN: autophagy-related protein 2 homolog B [K17906]
  ATG2A (118627856): autophagy-related protein 2 homolog A isoform X1 [K17906]
  118637829: LOW QUALITY PROTEIN: autophagy-related protein 2 homolog B-like [K17906]
  WIPI2 (118615399): WD repeat domain phosphoinositide-interacting protein 2 isoform X1 [K17908]
  WIPI1 (118634300): WD repeat domain phosphoinositide-interacting protein 1 isoform X1 [K17908]
  AMBRA1 (118628767): activating molecule in BECN1-regulated autophagy protein 1 isoform X1 [K17985]
  SPG11 (118631387): spatacsin isoform X1 [K19026]
  PRKCB (118641370): protein kinase C beta type isoform X1 [K19662; EC 2.7.11.13]
  PRKCG (118638191): protein kinase C gamma type [K19663; EC 2.7.11.13]
  AGER (118621128): advanced glycosylation end product-specific receptor [K19722]
  ATG101 (118624521): autophagy-related protein 101 [K19730]
  OPTN (118625651): optineurin isoform X1 [K19946]
  SIGMAR1 (118630195): sigma non-opioid intracellular receptor 1 isoform X1 [K20719]
  MCU (118632183): calcium uniporter protein, mitochondrial [K20858]
  NRBF2 (118632039): nuclear receptor-binding factor 2 isoform X1 [K21246]
  MFN1 (118616884): mitofusin-1 isoform X1 [K21356; EC 3.6.5.-]
  ULK1 (118639772): serine/threonine-protein kinase ULK1 isoform X1 [K21357; EC 2.7.11.1]
  CYBB (118635805): cytochrome b-245 heavy chain [K21421; EC 1.-.-.-]
  NOX4 (118627695): NADPH oxidase 4 isoform X1 [K21423; EC 1.6.3.-]
  FIG4 (118621031): polyphosphoinositide phosphatase isoform X1 [K22913; EC 3.1.3.-]
  TARDBP (118626290): TAR DNA-binding protein 43 isoform X1 [K23600]
  C9orf72 (118629786): guanine nucleotide exchange C9orf72 homolog [K23609]
  WDR41 (118642875): WD repeat-containing protein 41 isoform X1 [K23610]
  SMCR8 (118641312): guanine nucleotide exchange protein SMCR8 [K23611]
  ATXN1 (118627204): ataxin-1 [K23616]
  ATXN1L (118639228): ataxin-1-like [K23616]
  ATXN2 (118640235): ataxin-2 isoform X1 [K23625]
  ATXN2L (118642280): ataxin-2-like protein isoform X1 [K23625]
  SPTBN2 (118628114): spectrin beta chain, non-erythrocytic 2 isoform X1 [K23932]
